MapMan bin: Cell wall organisation > pectin > modification and degradation > polygalacturonase activities > polygalacturonase (QRT3)
Species: Marchantia polymorpha
Database: MapMan bin assignment (MapMan store resource 538)
Identifier: 21.3.5.1.2
Parent bin: Cell wall organisation > pectin > modification and degradation > polygalacturonase activities

Genes assigned to this bin (1):
- mapoly0067s0080
